Organism: Methanobacterium lacus. Proteins placed by automatic annotation (unreviewed entries).

Sub-pathway: D-glyceraldehyde 3-phosphate and acetaldehyde from 2-deoxy-alpha-D-ribose 1-phosphate
Step 2 of 2: deoxyribose-phosphate aldolase (EC 4.1.2.4). Genes: deoC (Metbo_1927, F0TB01)
  2-deoxy-D-ribose 5-phosphate = D-glyceraldehyde 3-phosphate + acetaldehyde [RHEA:12821]

Pathway: 2-deoxy-D-ribose 1-phosphate degradation (carbohydrate degradation) in Methanobacterium lacus.
